A KEGG organism pathway
Organism: Tianxiuia mixotrophica (Prokaryotes > Bacteria > Clostridia > Tianxiuia)
Derived from the reference map by orthology, which does not show that the pathway is active here.
Only part of this genome's gene assignments is listed here.

[Reactions]
* 2-(Formamido)-N1-(5'-phosphoribosyl)acetamidine => Aminoimidazole ribotide. ATP + 2-(Formamido)-N1-(5'-phosphoribosyl)acetamidine <=> ADP + Orthophosphate + Aminoimidazole ribotide (R04208, EC 6.3.3.1). Catalysed by phosphoribosylformylglycinamidine cyclo-ligase: purM (ACQ4KW_18185).
* Hypoxanthine => IMP. IMP + Diphosphate <=> Hypoxanthine + 5-Phospho-alpha-D-ribose 1-diphosphate (R01132, EC 2.4.2.8). Catalysed by hypoxanthine phosphoribosyltransferase: hpt (ACQ4KW_13590).
* Xanthine => Xanthosine 5'-phosphate. Xanthosine 5'-phosphate + Diphosphate <=> Xanthine + 5-Phospho-alpha-D-ribose 1-diphosphate (R02142, EC 2.4.2.8). Catalysed by hypoxanthine phosphoribosyltransferase: hpt.
* Guanine => GMP. GMP + Diphosphate <=> Guanine + 5-Phospho-alpha-D-ribose 1-diphosphate (R01229, EC 2.4.2.8). Catalysed by hypoxanthine phosphoribosyltransferase: hpt.

This pathway is Purine metabolism - Tianxiuia mixotrophica.
KEGG pathway tmix00230
Class: Metabolism > Nucleotide metabolism
